MapMan bin: Photosynthesis > photophosphorylation > chlororespiration > NADH dehydrogenase-like (NDH) complex
Species: Tarenaya hassleriana
Database: MapMan bin assignment (PLAZA 5.0)
Identifier: 1.1.8.1
Parent bin: Photosynthesis > photophosphorylation > chlororespiration
Child terms with annotated genes: Photosynthesis > photophosphorylation > chlororespiration > NADH dehydrogenase-like (NDH) complex > subcomplex A (4); Photosynthesis > photophosphorylation > chlororespiration > NADH dehydrogenase-like (NDH) complex > subcomplex B (6); Photosynthesis > photophosphorylation > chlororespiration > NADH dehydrogenase-like (NDH) complex > lumen subcomplex L (5); Photosynthesis > photophosphorylation > chlororespiration > NADH dehydrogenase-like (NDH) complex > electron donor-binding subcomplex E (4); Photosynthesis > photophosphorylation > chlororespiration > NADH dehydrogenase-like (NDH) complex > assembly and maintenance (19)

Photosynthesis > photophosphorylation > chlororespiration > NADH dehydrogenase-like (NDH) complex > subcomplex A (4):
THA.LOC104808254, THA.LOC104813856, THA.LOC104819153, THA.LOC104823000

Photosynthesis > photophosphorylation > chlororespiration > NADH dehydrogenase-like (NDH) complex > subcomplex B (6):
THA.LOC104808257 THA.LOC104817971 THA.LOC104805763 THA.LOC104813590 THA.LOC104814754 THA.LOC104826067

Photosynthesis > photophosphorylation > chlororespiration > NADH dehydrogenase-like (NDH) complex > lumen subcomplex L (5):
THA.LOC104805943, THA.LOC104821064, THA.LOC104824260, THA.LOC104824864, THA.LOC104825485

Photosynthesis > photophosphorylation > chlororespiration > NADH dehydrogenase-like (NDH) complex > electron donor-binding subcomplex E (4):
- THA.LOC104799581
- THA.LOC104806791
- THA.LOC104815081
- THA.LOC104815380

Photosynthesis > photophosphorylation > chlororespiration > NADH dehydrogenase-like (NDH) complex > assembly and maintenance (19):
THA.LOC104799596, THA.LOC104800590, THA.LOC104805073, THA.LOC104805764, THA.LOC104807097, THA.LOC104811719, THA.LOC104811994, THA.LOC104812675, THA.LOC104814358, THA.LOC104814359, THA.LOC104815739, THA.LOC104816712, THA.LOC104817530, THA.LOC104817896, THA.LOC104822534, THA.LOC104822700, THA.LOC104822868, THA.LOC104823842, THA.LOC104825189
